Lipid metabolism > fatty acid biosynthesis > acetyl-CoA carboxylation > polymeric acetyl-CoA carboxylase complex > BC-BCCP-BADC subcomplex > biotin carboxyl carrier subunit (BCCP)
Lonicera japonica, MapMan bin assignment (PLAZA 5.0)

Identifier: 5.1.3.2.3.2
Parent bin: Lipid metabolism > fatty acid biosynthesis > acetyl-CoA carboxylation > polymeric acetyl-CoA carboxylase complex > BC-BCCP-BADC subcomplex

Genes assigned to this bin (4):
Lj1C578G6, Lj9A470T60, Lj4C117T5, Lj5A105G60
